Pathway: Purine metabolism - Skermanella mucosa
KEGG pathway smuc00230
Organism: Skermanella mucosa (Prokaryotes > Bacteria > Alphaproteobacteria > Skermanella)
Genes are placed on KEGG's reference pathway by orthology. The organism may not use every step.
Class: Metabolism > Nucleotide metabolism

De novo purine biosynthesis, PRPP + glutamine => IMP (module M00048, complete in this genome)
1) 5-Phospho-alpha-D-ribose 1-diphosphate + L-Glutamine => 5-Phosphoribosylamine. 5-Phosphoribosylamine + Diphosphate + L-Glutamate <=> L-Glutamine + 5-Phospho-alpha-D-ribose 1-diphosphate + H2O (R01072, EC 2.4.2.14). Catalysed by amidophosphoribosyltransferase: purF (JL100_007450).
2) 5-Phosphoribosylamine => 5'-Phosphoribosylglycinamide. ATP + 5-Phosphoribosylamine + Glycine <=> ADP + Orthophosphate + 5'-Phosphoribosylglycinamide (R04144, EC 6.3.4.13). Catalysed by phosphoribosylamine---glycine ligase: purD (JL100_008065).
3) 5'-Phosphoribosylglycinamide => 5'-Phosphoribosyl-N-formylglycinamide. 10-Formyltetrahydrofolate + 5'-Phosphoribosylglycinamide <=> Tetrahydrofolate + 5'-Phosphoribosyl-N-formylglycinamide (R04325, EC 2.1.2.2). Catalysed by phosphoribosylglycinamide formyltransferase 1: purN (JL100_007560).
4) 5'-Phosphoribosyl-N-formylglycinamide => 2-(Formamido)-N1-(5'-phosphoribosyl)acetamidine. ATP + 5'-Phosphoribosyl-N-formylglycinamide + L-Glutamine + H2O <=> ADP + Orthophosphate + 2-(Formamido)-N1-(5'-phosphoribosyl)acetamidine + L-Glutamate (R04463, EC 6.3.5.3). Catalysed by phosphoribosylformylglycinamidine synthase subunit PurS: purS (JL100_012835); phosphoribosylformylglycinamidine synthase subunit PurQ / glutaminase: purQ (JL100_012875); phosphoribosylformylglycinamidine synthase subunit PurL: purL (JL100_012880).
5) 2-(Formamido)-N1-(5'-phosphoribosyl)acetamidine => Aminoimidazole ribotide. ATP + 2-(Formamido)-N1-(5'-phosphoribosyl)acetamidine <=> ADP + Orthophosphate + Aminoimidazole ribotide (R04208, EC 6.3.3.1). Catalysed by phosphoribosylformylglycinamidine cyclo-ligase: purM (JL100_007555).
6) Aminoimidazole ribotide => 5-Carboxyamino-1-(5-phospho-D-ribosyl)imidazole. ATP + Aminoimidazole ribotide + HCO3- <=> ADP + Orthophosphate + 5-Carboxyamino-1-(5-phospho-D-ribosyl)imidazole (R07404, EC 6.3.4.18). Catalysed by 5-(carboxyamino)imidazole ribonucleotide synthase: JL100_020555.
7) 5-Carboxyamino-1-(5-phospho-D-ribosyl)imidazole <=> 1-(5-Phospho-D-ribosyl)-5-amino-4-imidazolecarboxylate (R07405, EC 5.4.99.18). Catalysed by 5-(carboxyamino)imidazole ribonucleotide mutase: purE (JL100_020560).
8) 1-(5-Phospho-D-ribosyl)-5-amino-4-imidazolecarboxylate <=> 1-(5'-Phosphoribosyl)-5-amino-4-(N-succinocarboxamide)-imidazole. ATP + 1-(5-Phospho-D-ribosyl)-5-amino-4-imidazolecarboxylate + L-Aspartate <=> ADP + Orthophosphate + 1-(5'-Phosphoribosyl)-5-amino-4-(N-succinocarboxamide)-imidazole (R04591, EC 6.3.2.6). Catalysed by phosphoribosylaminoimidazole-succinocarboxamide synthase: JL100_012830, JL100_014255.
9) 1-(5'-Phosphoribosyl)-5-amino-4-(N-succinocarboxamide)-imidazole <=> 1-(5'-Phosphoribosyl)-5-amino-4-imidazolecarboxamide. 1-(5'-Phosphoribosyl)-5-amino-4-(N-succinocarboxamide)-imidazole <=> Fumarate + 1-(5'-Phosphoribosyl)-5-amino-4-imidazolecarboxamide (R04559, EC 4.3.2.2). Catalysed by adenylosuccinate lyase: purB (JL100_012815).
10) 1-(5'-Phosphoribosyl)-5-amino-4-imidazolecarboxamide => 1-(5'-Phosphoribosyl)-5-formamido-4-imidazolecarboxamide. 10-Formyltetrahydrofolate + 1-(5'-Phosphoribosyl)-5-amino-4-imidazolecarboxamide <=> Tetrahydrofolate + 1-(5'-Phosphoribosyl)-5-formamido-4-imidazolecarboxamide (R04560, EC 2.1.2.3). Catalysed by phosphoribosylaminoimidazolecarboxamide formyltransferase / IMP cyclohydrolase: purH (JL100_029415).
11) 1-(5'-Phosphoribosyl)-5-formamido-4-imidazolecarboxamide <=> IMP. IMP + H2O <=> 1-(5'-Phosphoribosyl)-5-formamido-4-imidazolecarboxamide (R01127, EC 3.5.4.10). Catalysed by phosphoribosylaminoimidazolecarboxamide formyltransferase / IMP cyclohydrolase: purH.

Adenine ribonucleotide degradation, AMP => Urate (module M00958, complete in this genome)
1) AMP => IMP. Reaction R00181. No gene is listed for this step.
2) IMP => Inosine. IMP + H2O <=> Inosine + Orthophosphate (R01126, EC 3.1.3.5). Catalysed by 5'-nucleotidase: JL100_015235; 5'/3'-nucleotidase: surE (JL100_016860), surE (JL100_017815), JL100_030520; 5'-nucleotidase / UDP-sugar diphosphatase: JL100_023415.
3) From the substrate of step 1: AMP => Adenosine. AMP + H2O <=> Adenosine + Orthophosphate (R00183, EC 3.1.3.5). Catalysed by 5'-nucleotidase: JL100_015235; 5'/3'-nucleotidase: surE, JL100_030520; 5'-nucleotidase / UDP-sugar diphosphatase: JL100_023415.
4) Adenosine => Inosine. Adenosine + H2O <=> Inosine + Ammonia (R01560, EC 3.5.4.4). Catalysed by adenosine deaminase: JL100_002210; purine-nucleoside/S-methyl-5'-thioadenosine phosphorylase / adenosine deaminase: pgeF (JL100_004460).
5) Inosine <=> Hypoxanthine. Inosine + Orthophosphate <=> Hypoxanthine + alpha-D-Ribose 1-phosphate (R01863, EC 2.4.2.1). Catalysed by purine-nucleoside phosphorylase: JL100_002230; purine-nucleoside/S-methyl-5'-thioadenosine phosphorylase / adenosine deaminase: pgeF.
6) Hypoxanthine => Xanthine. Hypoxanthine + NAD+ + H2O <=> Xanthine + NADH + H+ (R01768, EC 1.17.1.4). Catalysed by xanthine dehydrogenase YagR molybdenum-binding subunit: JL100_008805, JL100_022705; xanthine dehydrogenase YagS FAD-binding subunit: JL100_008800, JL100_022700; xanthine dehydrogenase small subunit: xdhA (JL100_013205); xanthine dehydrogenase large subunit: xdhB (JL100_013200); xanthine dehydrogenase YagT iron-sulfur-binding subunit: JL100_008795, JL100_022695.
7) Xanthine => Urate. Xanthine + NAD+ + H2O <=> Urate + NADH + H+ (R02103, EC 1.17.1.4). Catalysed by xanthine dehydrogenase YagR molybdenum-binding subunit: JL100_008805, JL100_022705; xanthine dehydrogenase YagS FAD-binding subunit: JL100_008800, JL100_022700; xanthine dehydrogenase small subunit: xdhA; xanthine dehydrogenase large subunit: xdhB; xanthine dehydrogenase YagT iron-sulfur-binding subunit: JL100_008795, JL100_022695.

Guanine ribonucleotide biosynthesis, IMP => GDP,GTP (module M00050, complete in this genome)
1) IMP => Xanthosine 5'-phosphate. IMP + NAD+ + H2O <=> Xanthosine 5'-phosphate + NADH + H+ (R01130, EC 1.1.1.205). Catalysed by IMP dehydrogenase: guaB (JL100_013175).
2) Xanthosine 5'-phosphate => GMP. ATP + Xanthosine 5'-phosphate + Ammonia <=> AMP + Diphosphate + GMP (R01230, EC 6.3.5.2). Catalysed by GMP synthase (glutamine-hydrolysing): guaA (JL100_013145), JL100_013885. Alternatively: ATP + Xanthosine 5'-phosphate + L-Glutamine + H2O <=> AMP + Diphosphate + GMP + L-Glutamate (R01231, EC 6.3.5.2). Catalysed by GMP synthase (glutamine-hydrolysing): guaA, JL100_013885.
3) GMP <=> GDP. ATP + GMP <=> ADP + GDP (R00332, EC 2.7.4.8). Catalysed by guanylate kinase: gmk (JL100_007595).
4) GDP <=> GTP. ATP + GDP <=> ADP + GTP (R00330, EC 2.7.4.6). Catalysed by nucleoside-diphosphate kinase: ndk (JL100_007575).

Adenine ribonucleotide biosynthesis, IMP => ADP,ATP (module M00049, complete in this genome)
1) IMP => N6-(1,2-Dicarboxyethyl)-AMP. GTP + IMP + L-Aspartate <=> GDP + Orthophosphate + N6-(1,2-Dicarboxyethyl)-AMP (R01135, EC 6.3.4.4). Catalysed by adenylosuccinate synthase: JL100_005925.
2) N6-(1,2-Dicarboxyethyl)-AMP => AMP. N6-(1,2-Dicarboxyethyl)-AMP <=> Fumarate + AMP (R01083, EC 4.3.2.2). Catalysed by adenylosuccinate lyase: purB.
3) AMP <=> ADP. ATP + AMP <=> 2 ADP (R00127, EC 2.7.4.3). Catalysed by adenylate kinase: JL100_006165.
4) ADP <=> ATP. ATP + NDP <=> ADP + Nucleoside triphosphate (R00331, EC 2.7.4.6). Catalysed by nucleoside-diphosphate kinase: ndk.

Guanine ribonucleotide degradation, GMP => Urate (module M00959, complete in this genome)
1) GMP => Guanosine. GMP + H2O <=> Guanosine + Orthophosphate (R01227, EC 3.1.3.5). Catalysed by 5'-nucleotidase: JL100_015235; 5'/3'-nucleotidase: surE, JL100_030520; 5'-nucleotidase / UDP-sugar diphosphatase: JL100_023415.
2) Guanosine <=> Guanine. Guanosine + Orthophosphate <=> Guanine + alpha-D-Ribose 1-phosphate (R02147, EC 2.4.2.1). Catalysed by purine-nucleoside phosphorylase: JL100_002230; purine-nucleoside/S-methyl-5'-thioadenosine phosphorylase / adenosine deaminase: pgeF.
3) Guanine => Xanthine. Guanine + H2O <=> Xanthine + Ammonia (R01676, EC 3.5.4.3). Catalysed by guanine deaminase: guaD (JL100_014950).
4) Xanthine => Urate. Reaction R02103 (JL100_008805, JL100_022705, JL100_008800, JL100_022700, xdhA, xdhB, JL100_008795, JL100_022695), as in step 7 of module M00958.

Deoxyribonucleotide biosynthesis, ADP/GDP/CDP/UDP => dATP/dGTP/dCTP/dUTP (module M00053, partly present)
1) ADP => dADP. dADP + Thioredoxin disulfide + H2O <=> Thioredoxin + ADP (R02017, EC 1.17.4.1). Catalysed by ribonucleoside-diphosphate reductase alpha chain: JL100_006750, JL100_016690.
2) dADP <=> dATP. ATP + dADP <=> ADP + dATP (R01137, EC 2.7.4.6). Catalysed by nucleoside-diphosphate kinase: ndk.
3) New starting compound: GDP => dGDP. dGDP + Thioredoxin disulfide + H2O <=> GDP + Thioredoxin (R02019, EC 1.17.4.1). Catalysed by ribonucleoside-diphosphate reductase alpha chain: JL100_006750, JL100_016690.
4) dGDP <=> dGTP. ATP + dGDP <=> ADP + dGTP (R01857, EC 2.7.4.6). Catalysed by nucleoside-diphosphate kinase: ndk.
5) New starting compound: CDP => dCDP. dCDP + Thioredoxin disulfide + H2O <=> Thioredoxin + CDP (R02024, EC 1.17.4.1). Catalysed by ribonucleoside-diphosphate reductase alpha chain: JL100_006750, JL100_016690.
6) dCDP => dCTP. ATP + dCDP <=> ADP + dCTP (R02326, EC 2.7.4.6). Catalysed by nucleoside-diphosphate kinase: ndk.
7) New starting compound: UDP => dUDP. dUDP + Thioredoxin disulfide + H2O <=> Thioredoxin + UDP (R02018, EC 1.17.4.1). Catalysed by ribonucleoside-diphosphate reductase alpha chain: JL100_006750, JL100_016690.
8) dUDP => dUTP. ATP + dUDP <=> ADP + dUTP (R02331, EC 2.7.4.6). Catalysed by nucleoside-diphosphate kinase: ndk.

Further reactions
  5-Hydroxyisourate => 5-Hydroxy-2-oxo-4-ureido-2,5-dihydro-1H-imidazole-5-carboxylate. 5-Hydroxyisourate + H2O <=> 5-Hydroxy-2-oxo-4-ureido-2,5-dihydro-1H-imidazole-5-carboxylate (R06601, EC 3.5.2.17). Catalysed by 5-hydroxyisourate hydrolase: uraH (JL100_013210).
  (S)-Allantoin <=> Allantoate. (S)-Allantoin + H2O <=> Allantoate (R02425, EC 3.5.2.5). Catalysed by allantoinase: puuE (JL100_011695).
  D-Ribose 5-phosphate => 5-Phospho-alpha-D-ribose 1-diphosphate. ATP + D-Ribose 5-phosphate <=> AMP + 5-Phospho-alpha-D-ribose 1-diphosphate (R01049, EC 2.7.6.1). Catalysed by ribose-phosphate pyrophosphokinase: JL100_004455.
  1-(5'-Phosphoribosyl)-5-amino-4-imidazolecarboxamide <=> 5-Amino-4-imidazolecarboxyamide. 1-(5'-Phosphoribosyl)-5-amino-4-imidazolecarboxamide + Diphosphate <=> 5-Amino-4-imidazolecarboxyamide + 5-Phospho-alpha-D-ribose 1-diphosphate (R04378, EC 2.4.2.7). Catalysed by adenine phosphoribosyltransferase: JL100_021045.
  AMP => Adenine. AMP + H2O <=> Adenine + D-Ribose 5-phosphate (R00182, EC 3.2.2.4). Catalysed by AMP nucleosidase: JL100_008010.
  Adenine => Hypoxanthine. Adenine + H2O <=> Hypoxanthine + Ammonia (R01244, EC 3.5.4.2). Catalysed by adenine deaminase: ade (JL100_003765).
  Adenine <=> Deoxyadenosine. Deoxyadenosine + Orthophosphate <=> Adenine + 2-Deoxy-D-ribose 1-phosphate (R02557, EC 2.4.2.1). Catalysed by purine-nucleoside phosphorylase: JL100_002230.
  dAMP <=> dADP. ATP + dAMP <=> ADP + dADP (R01547, EC 2.7.4.3). Catalysed by adenylate kinase: JL100_006165.
  dAMP <=> Deoxyadenosine. dAMP + H2O <=> Deoxyadenosine + Orthophosphate (R02088, EC 3.1.3.5, 3.1.3.89). Catalysed by 5'-nucleotidase: JL100_015235; 5'/3'-nucleotidase: surE, JL100_030520; 5'-nucleotidase: JL100_002830; 5'-nucleotidase / UDP-sugar diphosphatase: JL100_023415.
  Deoxyadenosine => Deoxyinosine. Deoxyadenosine + H2O <=> Deoxyinosine + Ammonia (R02556, EC 3.5.4.4). Catalysed by adenosine deaminase: JL100_002210.
  Deoxyinosine <=> Hypoxanthine. Deoxyinosine + Orthophosphate <=> Hypoxanthine + 2-Deoxy-D-ribose 1-phosphate (R02748, EC 2.4.2.1). Catalysed by purine-nucleoside phosphorylase: JL100_002230.
  AMP <=> Adenine. AMP + Diphosphate <=> Adenine + 5-Phospho-alpha-D-ribose 1-diphosphate (R00190, EC 2.4.2.7). Catalysed by adenine phosphoribosyltransferase: JL100_021045.
  Adenosine <=> Adenine. Adenosine + Orthophosphate <=> Adenine + alpha-D-Ribose 1-phosphate (R01561, EC 2.4.2.1). Catalysed by purine-nucleoside phosphorylase: JL100_002230; purine-nucleoside/S-methyl-5'-thioadenosine phosphorylase / adenosine deaminase: pgeF.
  Xanthine => Xanthosine 5'-phosphate. Xanthosine 5'-phosphate + Diphosphate <=> Xanthine + 5-Phospho-alpha-D-ribose 1-diphosphate (R02142, EC 2.4.2.22). Catalysed by xanthine phosphoribosyltransferase: gpt (JL100_001490).
  Xanthosine 5'-phosphate => Xanthosine. Xanthosine 5'-phosphate + H2O <=> Xanthosine + Orthophosphate (R02719, EC 3.1.3.5). Catalysed by 5'-nucleotidase: JL100_015235; 5'/3'-nucleotidase: surE, JL100_030520; 5'-nucleotidase / UDP-sugar diphosphatase: JL100_023415.
  Xanthosine <=> Xanthine. Xanthosine + Orthophosphate <=> Xanthine + alpha-D-Ribose 1-phosphate (R02297, EC 2.4.2.1). Catalysed by purine-nucleoside phosphorylase: JL100_002230.
  (S)-Allantoin <=> (R)(-)-Allantoin (R03925, EC 5.1.99.3). Catalysed by allantoin racemase: JL100_012735, JL100_022610.
  Allantoate => (S)-Ureidoglycine. Allantoate + H2O <=> (S)-Ureidoglycine + Ammonia + CO2 (R02423, EC 3.5.3.9). Catalysed by allantoate deiminase: JL100_013215, JL100_035055.
  (S)-Ureidoglycolate <=> Urea + Glyoxylate. (S)-Ureidoglycolate <=> Glyoxylate + Urea (R00776, EC 4.3.2.3). Catalysed by ureidoglycolate lyase: JL100_014825.
  Urea => HCO3- + Ammonia. Urea + 2 H2O <=> HCO3- + 2 Ammonia (R13420, EC 3.5.1.5). Catalysed by urease subunit alpha: ureC (JL100_009540); urease subunit beta: JL100_009535; urease subunit gamma: JL100_009530.
  Oxamate => Oxalate + Ammonia. Oxamate + H2O <=> Oxalate + Ammonia (R11617, EC 3.5.1.126). Catalysed by oxamate amidohydrolase: JL100_001485.
  ATP => AMP. ATP + H2O <=> AMP + Diphosphate (R00087, EC 3.6.1.9). Catalysed by nucleoside triphosphate diphosphatase: mazG (JL100_012155).
  ATP => 3',5'-Cyclic AMP. ATP <=> 3',5'-Cyclic AMP + Diphosphate (R00089, EC 4.6.1.1). Catalysed by adenylate cyclase: JL100_000740, JL100_004795, JL100_004945, JL100_008725, JL100_012495, JL100_014060, JL100_021280, JL100_022175, JL100_023335, JL100_025250, JL100_029645, JL100_030965, JL100_031250, JL100_031625, JL100_036010, JL100_036025.
  3',5'-Cyclic AMP => AMP. 3',5'-Cyclic AMP + H2O <=> AMP (R00191, EC 3.1.4.53). Catalysed by 3',5'-cyclic-AMP phosphodiesterase: JL100_021100.
  Guanine => GMP. GMP + Diphosphate <=> Guanine + 5-Phospho-alpha-D-ribose 1-diphosphate (R01229, EC 2.4.2.22). Catalysed by xanthine phosphoribosyltransferase: gpt.
  dGTP => dGMP. dGTP + H2O <=> dGMP + Diphosphate (R01855, EC 3.6.1.-). Catalysed by XTP/dITP diphosphohydrolase: rdgB (JL100_029090).
  dGMP <=> Deoxyguanosine. dGMP + H2O <=> Deoxyguanosine + Orthophosphate (R01968, EC 3.1.3.5, 3.1.3.89). Catalysed by 5'-nucleotidase: JL100_015235; 5'/3'-nucleotidase: surE, JL100_030520; 5'-nucleotidase: JL100_002830; 5'-nucleotidase / UDP-sugar diphosphatase: JL100_023415.
  dGMP <=> dGDP. ATP + dGMP <=> ADP + dGDP (R02090, EC 2.7.4.8). Catalysed by guanylate kinase: gmk.
  N6-Succino-2-amino-2'-deoxyadenylate => dZMP. N6-Succino-2-amino-2'-deoxyadenylate <=> dZMP + Fumarate (R12851, EC 4.3.2.2). Catalysed by adenylosuccinate lyase: purB.
  dZMP => dZDP. dZMP + ATP <=> dZDP + ADP (R12852, EC 2.7.4.8). Catalysed by guanylate kinase: gmk.
  dZDP => dZTP. dZDP + ATP <=> dZTP + ADP (R12853, EC 2.7.4.6). Catalysed by nucleoside-diphosphate kinase: ndk.
  Deoxyguanosine <=> Guanine. Deoxyguanosine + Orthophosphate <=> Guanine + 2-Deoxy-D-ribose 1-phosphate (R01969, EC 2.4.2.1). Catalysed by purine-nucleoside phosphorylase: JL100_002230.
  dGTP => Deoxyguanosine. dGTP + H2O <=> Deoxyguanosine + Triphosphate (R01856, EC 3.1.5.1). Catalysed by dGTPase: JL100_008585.
  GTP => GMP. GTP + H2O <=> GMP + Diphosphate (R00426, EC 3.6.1.9). Catalysed by nucleoside triphosphate diphosphatase: mazG.
  GTP => Guanosine 3'-diphosphate 5'-triphosphate. ATP + GTP <=> AMP + Guanosine 3'-diphosphate 5'-triphosphate (R00429, EC 2.7.6.5). Catalysed by GTP diphosphokinase / guanosine-3',5'-bis(diphosphate) 3'-diphosphatase: JL100_011605.
  Guanosine 3'-diphosphate 5'-triphosphate <=> Guanosine 3',5'-bis(diphosphate). Guanosine 3'-diphosphate 5'-triphosphate + H2O <=> Guanosine 3',5'-bis(diphosphate) + Orthophosphate (R03409, EC 3.6.1.11, 3.6.1.40). Catalysed by exopolyphosphatase / guanosine-5'-triphosphate,3'-diphosphate pyrophosphatase: JL100_007660, JL100_014300, JL100_014975.
  Guanosine 3',5'-bis(diphosphate) <=> GDP. Guanosine 3',5'-bis(diphosphate) + H2O <=> GDP + Diphosphate (R00336, EC 3.1.7.2). Catalysed by GTP diphosphokinase / guanosine-3',5'-bis(diphosphate) 3'-diphosphatase: JL100_011605.
  GTP => 3',5'-Cyclic GMP. GTP <=> 3',5'-Cyclic GMP + Diphosphate (R00434, EC 4.6.1.1). Catalysed by adenylate cyclase: JL100_000740, JL100_004795, JL100_004945, JL100_008725, JL100_012495, JL100_014060, JL100_021280, JL100_022175, JL100_023335, JL100_025250, JL100_029645, JL100_030965, JL100_031250, JL100_031625, JL100_036010, JL100_036025.
  IDP <=> ITP. ATP + IDP <=> ADP + ITP (R00722, EC 2.7.4.6). Catalysed by nucleoside-diphosphate kinase: ndk.
  ITP => IMP. ITP + H2O <=> IMP + Diphosphate (R00720, EC 3.6.1.66). Catalysed by XTP/dITP diphosphohydrolase: rdgB; nucleoside triphosphate diphosphatase: mazG.
  ADP-ribose => D-Ribose 5-phosphate. ADP-ribose + H2O <=> AMP + D-Ribose 5-phosphate (R01054, EC 3.6.1.13, 3.6.1.-). Catalysed by ADP-ribose diphosphatase: JL100_012030.
  alpha-D-Ribose 1-phosphate <=> D-Ribose 5-phosphate (R01057, EC 5.4.2.2). Catalysed by phosphoglucomutase: JL100_021535.
  XTP => Xanthosine 5'-phosphate. XTP + H2O <=> Xanthosine 5'-phosphate + Diphosphate (R02720, EC 3.6.1.66). Catalysed by XTP/dITP diphosphohydrolase: rdgB.
  dIDP <=> dITP. ATP + dIDP <=> ADP + dITP (R03530, EC 2.7.4.6). Catalysed by nucleoside-diphosphate kinase: ndk.
  dITP => 2'-Deoxyinosine 5'-phosphate. dITP + H2O <=> 2'-Deoxyinosine 5'-phosphate + Diphosphate (R03531, EC 3.6.1.66). Catalysed by XTP/dITP diphosphohydrolase: rdgB.
  2',3'-Cyclic AMP => 3'-AMP. 2',3'-Cyclic AMP + H2O <=> 3'-AMP (R03537, EC 3.1.4.16). Catalysed by 2',3'-cyclic-nucleotide 2'-phosphodiesterase / 3'-nucleotidase: JL100_020040; 2',3'-cyclic-nucleotide 2'-phosphodiesterase: JL100_010745.
  3'-AMP => Adenosine. 3'-AMP + H2O <=> Adenosine + Orthophosphate (R01562, EC 3.1.3.6). Catalysed by 2',3'-cyclic-nucleotide 2'-phosphodiesterase / 3'-nucleotidase: JL100_020040; 5'/3'-nucleotidase: surE, JL100_030520.
  2',3'-Cyclic GMP => Guanosine 3'-phosphate. 2',3'-Cyclic GMP + H2O <=> Guanosine 3'-phosphate (R05135, EC 3.1.4.16). Catalysed by 2',3'-cyclic-nucleotide 2'-phosphodiesterase / 3'-nucleotidase: JL100_020040; 2',3'-cyclic-nucleotide 2'-phosphodiesterase: JL100_010745.
  Guanosine 3'-phosphate => Guanosine. Guanosine 3'-phosphate + H2O <=> Guanosine + Orthophosphate (R02148, EC 3.1.3.6). Catalysed by 2',3'-cyclic-nucleotide 2'-phosphodiesterase / 3'-nucleotidase: JL100_020040; 5'/3'-nucleotidase: surE, JL100_030520.
  Sulfate => Adenylyl sulfate. ATP + Sulfate <=> Diphosphate + Adenylyl sulfate (R00529, EC 2.7.7.4). Catalysed by bifunctional enzyme CysN/CysC: cysC (JL100_027010), cysC (JL100_033555); sulfate adenylyltransferase subunit 2: cysD (JL100_027005), cysD (JL100_033550).
  Adenylyl sulfate => 3'-Phosphoadenylyl sulfate. ATP + Adenylyl sulfate <=> ADP + 3'-Phosphoadenylyl sulfate (R00509, EC 2.7.1.25). Catalysed by bifunctional enzyme CysN/CysC: cysC.

Modules complete in this genome
  De novo purine biosynthesis, PRPP + glutamine => IMP (M00048)
  Adenine ribonucleotide biosynthesis, IMP => ADP,ATP (M00049)
  Guanine ribonucleotide biosynthesis, IMP => GDP,GTP (M00050)
  PRPP biosynthesis, ribose-5P => PRPP (M00005)
  Guanine ribonucleotide degradation, GMP => Urate (M00959)
  Adenine ribonucleotide degradation, AMP => Urate (M00958)
